XMP biosynthesis via salvage pathway in Kroppenstedtia pulmonis

Class: Purine metabolism. Proteins placed by automatic annotation (unreviewed entries).

Sub-pathway: XMP from xanthine
Step 1 of 1: xanthine phosphoribosyltransferase (EC 2.4.2.22). Genes: xpt (GXN76_10710, A0A7D4BWI3)
  XMP + diphosphate = xanthine + 5-phospho-alpha-D-ribose 1-diphosphate [RHEA:10800]
